Vesicle trafficking > post-Golgi trafficking > vesicle tethering > RAB-GTPase activities > B-class RAB GTPase
Chenopodium quinoa, MapMan bin assignment (PLAZA 5.0)

Identifier: 22.3.4.1.2
Parent bin: Vesicle trafficking > post-Golgi trafficking > vesicle tethering > RAB-GTPase activities

Genes assigned to this bin (2):
- AUR62028528
- LOC110729421 (ras-related protein RABB1c-like)
